# Phosphatidylinositol signaling system - Macaca fascicularis (crab-eating macaque)
KEGG pathway mcf04070
Organism: Macaca fascicularis (crab-eating macaque) (Eukaryotes > Animals > Mammals > Primates)
The steps and any description are KEGG's general ones. This genome's genes are matched to them by orthology.
Class: Environmental Information Processing > Signal transduction

[Reactions]
- 1D-myo-Inositol 3-phosphate => myo-Inositol. 1D-myo-Inositol 3-phosphate + H2O <=> myo-Inositol + Orthophosphate (R01187, EC 3.1.3.25). Catalysed by myo-inositol-1(or 4)-monophosphatase: IMPA2 (102135387).
- myo-Inositol + CDP-diacylglycerol => 1-Phosphatidyl-D-myo-inositol. CDP-diacylglycerol + myo-Inositol <=> CMP + 1-Phosphatidyl-D-myo-inositol (R01802, EC 2.7.8.11). Catalysed by CDP-diacylglycerol--inositol 3-phosphatidyltransferase: CDIPT (102125964).
- 1-Phosphatidyl-D-myo-inositol => 1,2-Diacyl-sn-glycerol + Inositol 1-phosphate. 1-Phosphatidyl-D-myo-inositol + H2O <=> Inositol 1-phosphate + 1,2-Diacyl-sn-glycerol (R03332, EC 3.1.4.11). Catalysed by phosphatidylinositol phospholipase C, gamma-1: PLCG1 (102138726); phosphatidylinositol phospholipase C, delta: PLCD1 (101866682), PLCD3 (102138566), PLCD4 (102122144); phosphatidylinositol phospholipase C, beta: PLCB4 (101925220), PLCB1 (102140615), PLCB2 (102136896), PLCB3 (102123165); phosphatidylinositol phospholipase C, gamma-2: PLCG2 (102117471); phosphatidylinositol phospholipase C, epsilon: PLCE1 (102142941); phosphatidylinositol phospholipase C, zeta: PLCZ1 (102122753).
- Inositol 1-phosphate => myo-Inositol. Inositol 1-phosphate + H2O <=> myo-Inositol + Orthophosphate (R01185, EC 3.1.3.25). Catalysed by myo-inositol-1(or 4)-monophosphatase: IMPA2.
- 1,2-Diacyl-sn-glycerol => Phosphatidate. ATP + 1,2-Diacyl-sn-glycerol <=> ADP + Phosphatidate (R02240, EC 2.7.1.107). Catalysed by diacylglycerol kinase (ATP): DGKG (101926600), DGKB (101925552), DGKI (101864933), DGKQ (102126130), DGKA (101925692), DGKD (101866552), DGKH (102134655), DGKE (101866529), DGKZ (102140151), DGKK (102132652).
- Phosphatidate => CDP-diacylglycerol. CTP + Phosphatidate <=> Diphosphate + CDP-diacylglycerol (R01799, EC 2.7.7.41). Catalysed by phosphatidate cytidylyltransferase: CDS1 (101867021), CDS2 (101926794).
- 1-Phosphatidyl-D-myo-inositol => 1-Phosphatidyl-1D-myo-inositol 4-phosphate. ATP + 1-Phosphatidyl-D-myo-inositol <=> ADP + 1-Phosphatidyl-1D-myo-inositol 4-phosphate (R03361, EC 2.7.1.67). Catalysed by phosphatidylinositol 4-kinase A: PI4KA (102121085); phosphatidylinositol 4-kinase type 2: PI4K2B (102133042), PI4K2A (102124544); phosphatidylinositol 4-kinase B: PI4KB (101866163).
- 1-Phosphatidyl-1D-myo-inositol 4-phosphate => 1-Phosphatidyl-D-myo-inositol 4,5-bisphosphate. ATP + 1-Phosphatidyl-1D-myo-inositol 4-phosphate <=> ADP + 1-Phosphatidyl-D-myo-inositol 4,5-bisphosphate (R03469, EC 2.7.1.68). Catalysed by 1-phosphatidylinositol-4-phosphate 5-kinase: PIP5K1A (101925607), PIP5K1B (101865406), PIP5K1C (102133242), 102143136.
- 1-Phosphatidyl-D-myo-inositol 4,5-bisphosphate => D-myo-Inositol 1,4,5-trisphosphate + 1,2-Diacyl-sn-glycerol. 1-Phosphatidyl-D-myo-inositol 4,5-bisphosphate + H2O <=> D-myo-Inositol 1,4,5-trisphosphate + 1,2-Diacyl-sn-glycerol (R03435, EC 3.1.4.11). Catalysed by phosphatidylinositol phospholipase C, gamma-1: PLCG1; phosphatidylinositol phospholipase C, delta: PLCD1, PLCD3, PLCD4; phosphatidylinositol phospholipase C, beta: PLCB4, PLCB1, PLCB2, PLCB3; phosphatidylinositol phospholipase C, gamma-2: PLCG2; phosphatidylinositol phospholipase C, epsilon: PLCE1; phosphatidylinositol phospholipase C, zeta: PLCZ1.
- D-myo-Inositol 1,4,5-trisphosphate => 1D-myo-Inositol 1,4-bisphosphate. D-myo-Inositol 1,4,5-trisphosphate + H2O <=> 1D-myo-Inositol 1,4-bisphosphate + Orthophosphate (R03394, EC 3.1.3.56). Catalysed by inositol polyphosphate 5-phosphatase INPP5A: INPP5A (102124549).
- 1D-myo-Inositol 1,4-bisphosphate => myo-Inositol 4-phosphate. 1D-myo-Inositol 1,3,4-trisphosphate + H2O <=> D-myo-Inositol 3,4-bisphosphate + Orthophosphate (R03427, EC 3.1.3.57). Catalysed by inositol polyphosphate 1-phosphatase: INPP1 (102129084).
- myo-Inositol 4-phosphate => myo-Inositol. myo-Inositol 4-phosphate + H2O <=> myo-Inositol + Orthophosphate (R01186, EC 3.1.3.25). Catalysed by myo-inositol-1(or 4)-monophosphatase: IMPA2.
- D-myo-Inositol 1,4,5-trisphosphate => 1D-myo-Inositol 1,3,4,5-tetrakisphosphate. ATP + D-myo-Inositol 1,4,5-trisphosphate <=> ADP + 1D-myo-Inositol 1,3,4,5-tetrakisphosphate (R03433, EC 2.7.1.127). Catalysed by 1D-myo-inositol-triphosphate 3-kinase: ITPKB (102117404), ITPKA (102134968), ITPKC (102117162).
- 1D-myo-Inositol 1,3,4,5-tetrakisphosphate => 1D-myo-Inositol 1,3,4-trisphosphate. 1D-myo-Inositol 1,3,4,5-tetrakisphosphate + H2O <=> 1D-myo-Inositol 1,3,4-trisphosphate + Orthophosphate (R03430, EC 3.1.3.56). Catalysed by inositol polyphosphate 5-phosphatase INPP5A: INPP5A.
- 1D-myo-Inositol 1,3,4-trisphosphate => D-myo-Inositol 3,4-bisphosphate. 1D-myo-Inositol 1,4-bisphosphate + H2O <=> myo-Inositol 4-phosphate + Orthophosphate (R03393, EC 3.1.3.57). Catalysed by inositol polyphosphate 1-phosphatase: INPP1.
- 1D-myo-Inositol 1,3,4-trisphosphate => 1D-myo-Inositol 1,3,4,6-tetrakisphosphate. ATP + 1D-myo-Inositol 1,3,4-trisphosphate <=> ADP + 1D-myo-Inositol 1,3,4,6-tetrakisphosphate (R03429, EC 2.7.1.159). Catalysed by inositol-1,3,4-trisphosphate 5/6-kinase / inositol-tetrakisphosphate 1-kinase: ITPK1 (102119398).
- 1D-myo-Inositol 1,3,4,6-tetrakisphosphate => 1D-myo-Inositol 1,3,4,5,6-pentakisphosphate. ATP + 1D-myo-Inositol 1,3,4,6-tetrakisphosphate <=> ADP + 1D-myo-Inositol 1,3,4,5,6-pentakisphosphate (R03478, EC 2.7.1.140). Catalysed by inositol-polyphosphate multikinase: IPMK (102143477).
- 1D-myo-Inositol 1,3,4,5,6-pentakisphosphate => Phytic acid. Phytic acid + ADP <=> 1D-myo-Inositol 1,3,4,5,6-pentakisphosphate + ATP (R05202, EC 2.7.1.158). Catalysed by inositol-pentakisphosphate 2-kinase: IPPK (102125417).
- Phytic acid => 1-Diphosinositol pentakisphosphate. ATP + Phytic acid <=> ADP + 1-Diphosinositol pentakisphosphate (R05799, EC 2.7.4.24). Catalysed by inositol-hexakisphosphate/diphosphoinositol-pentakisphosphate 1-kinase: PPIP5K2 (102130122).
- 1-Diphosinositol pentakisphosphate => 1D-myo-Inositol 1,5-bis(diphosphate) 2,3,4,6-tetrakisphosphate. ATP + 1-Diphosinositol pentakisphosphate <=> ADP + 1D-myo-Inositol 1,5-bis(diphosphate) 2,3,4,6-tetrakisphosphate (R10548, EC 2.7.4.21). Catalysed by inositol-hexakisphosphate 5-kinase: IP6K2 (102120568), IP6K1 (101865360), IP6K3 (102114985).
- Phytic acid => 5-PP-InsP5. ATP + Phytic acid <=> ADP + 5-PP-InsP5 (R09087, EC 2.7.4.21). Catalysed by inositol-hexakisphosphate 5-kinase: IP6K2, IP6K1, IP6K3.
- 5-PP-InsP5 => 1D-myo-Inositol 1,5-bis(diphosphate) 2,3,4,6-tetrakisphosphate. ATP + 5-PP-InsP5 <=> ADP + 1D-myo-Inositol 1,5-bis(diphosphate) 2,3,4,6-tetrakisphosphate (R08964, EC 2.7.4.24). Catalysed by inositol-hexakisphosphate/diphosphoinositol-pentakisphosphate 1-kinase: PPIP5K2.
- 1D-myo-Inositol 1,3,4-trisphosphate => D-myo-Inositol 1,3-bisphosphate. 1D-myo-Inositol 1,3,4-trisphosphate + H2O <=> D-myo-Inositol 1,3-bisphosphate + Orthophosphate (R10950, EC 3.1.3.66). Catalysed by inositol polyphosphate-4-phosphatase: INPP4B (101865720), INPP4A (102139378).
- D-myo-Inositol 1,3-bisphosphate => Inositol 1-phosphate. D-myo-Inositol 1,3-bisphosphate + H2O <=> Inositol 1-phosphate + Orthophosphate (R03330, EC 3.1.3.64). Catalysed by myotubularin: MTM1 (102117369).
- 1D-myo-Inositol 1,3,4,5-tetrakisphosphate => 1D-myo-Inositol 1,3,4,5,6-pentakisphosphate. ATP + 1D-myo-Inositol 1,3,4,5-tetrakisphosphate <=> ADP + 1D-myo-Inositol 1,3,4,5,6-pentakisphosphate (R10953, EC 2.7.1.151). Catalysed by inositol-polyphosphate multikinase: IPMK.
- D-myo-Inositol 1,4,5-trisphosphate => 1D-myo-Inositol 1,4,5,6-tetrakisphosphate. ATP + D-myo-Inositol 1,4,5-trisphosphate <=> ADP + 1D-myo-Inositol 1,4,5,6-tetrakisphosphate (R05800, EC 2.7.1.151). Catalysed by inositol-polyphosphate multikinase: IPMK.
- 1D-myo-Inositol 1,4,5,6-tetrakisphosphate => 1D-myo-Inositol 1,3,4,5,6-pentakisphosphate. ATP + 1D-myo-Inositol 1,4,5,6-tetrakisphosphate <=> ADP + 1D-myo-Inositol 1,3,4,5,6-pentakisphosphate (R05801, EC 2.7.1.151). Catalysed by inositol-polyphosphate multikinase: IPMK.
- 1-Phosphatidyl-D-myo-inositol 4,5-bisphosphate => 1-Phosphatidyl-1D-myo-inositol 4-phosphate. 1-Phosphatidyl-D-myo-inositol 4,5-bisphosphate + H2O <=> 1-Phosphatidyl-1D-myo-inositol 4-phosphate + Orthophosphate (R04404, EC 3.1.3.36). Catalysed by inositol polyphosphate 5-phosphatase INPP5B/F: INPP5B (101864788), OCRL (102144048); inositol polyphosphate 5-phosphatase INPP5E: INPP5E (102140416); synaptojanin: SYNJ2 (101926413), SYNJ1 (102145009).
- 1-Phosphatidyl-1D-myo-inositol 4-phosphate => 1-Phosphatidyl-1D-myo-inositol 3,4-bisphosphate. ATP + 1-Phosphatidyl-1D-myo-inositol 4-phosphate <=> ADP + 1-Phosphatidyl-1D-myo-inositol 3,4-bisphosphate (R05795, EC 2.7.1.154). Catalysed by phosphatidylinositol-4-phosphate 3-kinase: PIK3C2B (102130782), PIK3C2G (102120715); phosphoinositide-3-kinase regulatory subunit alpha/beta/delta: PIK3R3 (102137291), PIK3R1 (101866246), PIK3R2 (102124804).
- 1-Phosphatidyl-1D-myo-inositol 3,4-bisphosphate => 1-Phosphatidyl-1D-myo-inositol 3-phosphate. D-myo-Inositol 3,4-bisphosphate + H2O <=> 1D-myo-Inositol 3-phosphate + Orthophosphate (R04372, EC 3.1.3.66). Catalysed by inositol polyphosphate-4-phosphatase: INPP4B, INPP4A.
- 1-Phosphatidyl-1D-myo-inositol 3-phosphate => 1-Phosphatidyl-D-myo-inositol. 1-Phosphatidyl-1D-myo-inositol 3-phosphate + H2O <=> 1-Phosphatidyl-D-myo-inositol + Orthophosphate (R03363, EC 3.1.3.64, 3.1.3.67). Catalysed by myotubularin: MTM1; phosphatidylinositol-3,4,5-trisphosphate 3-phosphatase and dual-specificity protein phosphatase PTEN: PTEN (101867036).
- 1-Phosphatidyl-D-myo-inositol => 1-Phosphatidyl-1D-myo-inositol 3-phosphate. ATP + 1-Phosphatidyl-D-myo-inositol <=> ADP + 1-Phosphatidyl-1D-myo-inositol 3-phosphate (R03362, EC 2.7.1.137, 2.7.1.154). Catalysed by phosphatidylinositol 3-kinase: PIK3C3 (102136293); phosphatidylinositol-4-phosphate 3-kinase: PIK3C2B, PIK3C2G; phosphoinositide-3-kinase regulatory subunit alpha/beta/delta: PIK3R3, PIK3R1, PIK3R2.
- 1-Phosphatidyl-1D-myo-inositol 3-phosphate => 1-Phosphatidyl-1D-myo-inositol 3,5-bisphosphate. ATP + 1-Phosphatidyl-1D-myo-inositol 3-phosphate <=> ADP + 1-Phosphatidyl-1D-myo-inositol 3,5-bisphosphate (R05802, EC 2.7.1.150). Catalysed by 1-phosphatidylinositol-3-phosphate 5-kinase: PIKFYVE (102116640).
- 1-Phosphatidyl-1D-myo-inositol 3,5-bisphosphate => 1-Phosphatidyl-1D-myo-inositol 5-phosphate. 1-Phosphatidyl-1D-myo-inositol 3,5-bisphosphate + H2O <=> 1-Phosphatidyl-1D-myo-inositol 5-phosphate + Orthophosphate (R10928, EC 3.1.3.95). Catalysed by myotubularin: MTM1; myotubularin-related protein 1/2: MTMR1 (101925490), MTMR2 (101866399); myotubularin-related protein 3/4: MTMR4 (102134403), MTMR3 (102130837); myotubularin-related protein 6/7/8: MTMR7 (102141092), MTMR8 (102137742), MTMR6 (102125803); myotubularin-related protein 14: MTMR14 (102143610).
- 1-Phosphatidyl-1D-myo-inositol 5-phosphate => 1-Phosphatidyl-D-myo-inositol 4,5-bisphosphate. ATP + 1-Phosphatidyl-1D-myo-inositol 5-phosphate <=> ADP + 1-Phosphatidyl-D-myo-inositol 4,5-bisphosphate (R05803, EC 2.7.1.149). Catalysed by 1-phosphatidylinositol-5-phosphate 4-kinase: PIP4K2A (101925728), PIP4K2C (102143380), PIP4K2B (102124103).
- 1-Phosphatidyl-D-myo-inositol 4,5-bisphosphate => Phosphatidylinositol-3,4,5-trisphosphate. ATP + 1-Phosphatidyl-D-myo-inositol 4,5-bisphosphate <=> ADP + Phosphatidylinositol-3,4,5-trisphosphate (R04545, EC 2.7.1.153). Catalysed by phosphatidylinositol-4,5-bisphosphate 3-kinase catalytic subunit alpha/beta/delta: PIK3CD (102143464), PIK3CB (102142026), PIK3CA (102122725); phosphoinositide-3-kinase regulatory subunit alpha/beta/delta: PIK3R3, PIK3R1, PIK3R2.
- Phosphatidylinositol-3,4,5-trisphosphate => 1-Phosphatidyl-D-myo-inositol 4,5-bisphosphate. Phosphatidylinositol-3,4,5-trisphosphate + H2O <=> 1-Phosphatidyl-D-myo-inositol 4,5-bisphosphate + Orthophosphate (R04513, EC 3.1.3.67). Catalysed by phosphatidylinositol-3,4,5-trisphosphate 3-phosphatase and dual-specificity protein phosphatase PTEN: PTEN.
- 1-Phosphatidyl-D-myo-inositol 4,5-bisphosphate => 1-Phosphatidyl-1D-myo-inositol 5-phosphate. 1-Phosphatidyl-D-myo-inositol 4,5-bisphosphate + H2O <=> 1-Phosphatidyl-1D-myo-inositol 5-phosphate + Orthophosphate (R08981, EC 3.1.3.78). Catalysed by phosphatidylinositol-4,5-bisphosphate 4-phosphatase: PIP4P2 (102115056), PIP4P1 (101866619).
- Phosphatidylinositol-3,4,5-trisphosphate => 1-Phosphatidyl-1D-myo-inositol 3,4-bisphosphate. Phosphatidylinositol-3,4,5-trisphosphate + H2O <=> 1-Phosphatidyl-1D-myo-inositol 3,4-bisphosphate + Orthophosphate (R09827, EC 3.1.3.36, 3.1.3.86). Catalysed by inositol polyphosphate 5-phosphatase INPP5B/F: INPP5B, OCRL; phosphatidylinositol-3,4,5-trisphosphate 5-phosphatase 1: INPP5D (102134197); phosphatidylinositol-3,4,5-trisphosphate 5-phosphatase 2: INPPL1 (102115401); inositol polyphosphate 5-phosphatase INPP5E: INPP5E; synaptojanin: SYNJ2, SYNJ1.
- 1-Phosphatidyl-1D-myo-inositol 3,4-bisphosphate => 1-Phosphatidyl-1D-myo-inositol 4-phosphate. 1-Phosphatidyl-1D-myo-inositol 3,4-bisphosphate + H2O <=> 1-Phosphatidyl-1D-myo-inositol 4-phosphate + Orthophosphate (R06875, EC 3.1.3.64). Catalysed by myotubularin: MTM1.
- 1-Phosphatidyl-1D-myo-inositol 4-phosphate => 1,2-Diacyl-sn-glycerol + 1D-myo-Inositol 1,4-bisphosphate. 1-Phosphatidyl-1D-myo-inositol 4-phosphate + H2O <=> 1D-myo-Inositol 1,4-bisphosphate + 1,2-Diacyl-sn-glycerol (R10952, EC 3.1.4.11). Catalysed by phosphatidylinositol phospholipase C, gamma-1: PLCG1; phosphatidylinositol phospholipase C, delta: PLCD1, PLCD3, PLCD4; phosphatidylinositol phospholipase C, beta: PLCB4, PLCB1, PLCB2, PLCB3; phosphatidylinositol phospholipase C, gamma-2: PLCG2; phosphatidylinositol phospholipase C, epsilon: PLCE1; phosphatidylinositol phospholipase C, zeta: PLCZ1.
- 1-Phosphatidyl-1D-myo-inositol 4-phosphate => 1-Phosphatidyl-D-myo-inositol. 1-Phosphatidyl-1D-myo-inositol 4-phosphate + H2O <=> 1-Phosphatidyl-D-myo-inositol + Orthophosphate (R11680, EC 3.1.3.-). Catalysed by phosphatidylinositol 4-phosphatase: SACM1L (102131726); phosphatidylinositol 4-phosphatase: INPP5F (102137188).
- 1-Phosphatidyl-D-myo-inositol => 1-Phosphatidyl-1D-myo-inositol 5-phosphate. ATP + 1-Phosphatidyl-D-myo-inositol <=> ADP + 1-Phosphatidyl-1D-myo-inositol 5-phosphate (R10951, EC 2.7.1.150). Catalysed by 1-phosphatidylinositol-3-phosphate 5-kinase: PIKFYVE.

[Other genes on the map]
- BPNT2 (102127188): Golgi-resident adenosine 3',5'-bisphosphate 3'-phosphatase [K15759; EC 3.1.3.7]
- ITPR1 (101865389): inositol 1,4,5-trisphosphate-gated calcium channel ITPR1 isoform X2 [K04958]
- ITPR2 (102115744): inositol 1,4,5-trisphosphate-gated calcium channel ITPR2 isoform X1 [K04959]
- ITPR3 (102116003): inositol 1,4,5-trisphosphate-gated calcium channel ITPR3 isoform X1 [K04960]
- PRKCA (102135875): protein kinase C alpha type isoform X2 [K02677; EC 2.7.11.13]
- PRKCB (102116992): protein kinase C beta type isoform X1 [K19662; EC 2.7.11.13]
- PRKCG (101865773): protein kinase C gamma type [K19663; EC 2.7.11.13]
- CALML6 (102119159): calmodulin-like protein 6 isoform X1 [K02183]
- CALML3 (102114795): calmodulin-like protein 3 [K02183]
- CALML5 (102146976): calmodulin-like protein 5 [K02183]
- CALM1 (102131162): calmodulin-1 [K02183]
- CALM3 (101866377): calmodulin-3 [K02183]
- CALM2 (101865168): calmodulin-2 isoform X2 [K02183]
- CALML4 (102122343): LOW QUALITY PROTEIN: calmodulin-like protein 4 [K02183]
- 102144138: calmodulin-1 [K02183]

[Compounds on the reference map, across all species]
Calcium cation; myo-Inositol; CDP-diacylglycerol; Phosphatidate; 1,2-Diacyl-sn-glycerol; Inositol 1-phosphate; 1-Phosphatidyl-D-myo-inositol; Phytic acid; 1D-myo-Inositol 1,4-bisphosphate; 1D-myo-Inositol 1,3,4-trisphosphate; D-myo-Inositol 1,4,5-trisphosphate; 1D-myo-Inositol 1,3,4,5-tetrakisphosphate; 1-Phosphatidyl-1D-myo-inositol 4-phosphate; 1D-myo-Inositol 1,3,4,5,6-pentakisphosphate; myo-Inositol 4-phosphate; 1D-myo-Inositol 3-phosphate; D-myo-Inositol 1,3-bisphosphate; D-myo-Inositol 3,4-bisphosphate; 1D-myo-Inositol 1,3,4,6-tetrakisphosphate; 1-Phosphatidyl-1D-myo-inositol 3-phosphate; 1-Phosphatidyl-D-myo-inositol 4,5-bisphosphate; Phosphatidylinositol-3,4,5-trisphosphate; 1-Diphosinositol pentakisphosphate; 5-PP-InsP5; 1-Phosphatidyl-1D-myo-inositol 3,4-bisphosphate; 1D-myo-Inositol 1,4,5,6-tetrakisphosphate; 1-Phosphatidyl-1D-myo-inositol 3,5-bisphosphate; 1-Phosphatidyl-1D-myo-inositol 5-phosphate; 1D-myo-Inositol 1,5-bis(diphosphate) 2,3,4,6-tetrakisphosphate

[Related pathways]
- Calcium signaling pathway; Endocytosis; PI3K-Akt signaling pathway; Focal adhesion

[References]
- Sasaki T et al. Mammalian phosphoinositide kinases and phosphatases. Prog Lipid Res 48:307-43 (2009) doi:10.1016/j.plipres.2009.06.001
- Shears SB. Diphosphoinositol polyphosphates: metabolic messengers? Mol Pharmacol 76:236-52 (2009) doi:10.1124/mol.109.055897
